Organism: Mus musculus (translated from human by orthology)
Evidence: text mining, prediction, high-throughput screens or automatic expansion of pathway diagrams; not curated as such by hand

Text-mined or predicted regulation:
Akt1 (RAC-alpha serine/threonine-protein kinase) acts on [this gene product] [NetworKIN; PMID 17570479]
Ahr induces transcription of [this gene product] [ExTRI; PMID 23478803]
Transcription factors without a cited paper, each regulates transcription of [this gene product]: Ctcf [ENCODE-proximal, PAZAR, DoRothEA confidence D]; E2f4, Ets1, Foxa1, Foxp1, Gata2, Stat1, Tal1, Tfap2c, Vdr [PAZAR, DoRothEA confidence D]; Ebf1, Tcf12 [ENCODE-proximal]; Znf207 [ReMap, DoRothEA confidence D]
Phosphorylation at Thr154 by Akt1 [KEA; PMID 17570479]

Target: Ncf4
Identifier: P97369
Protein name: Neutrophil cytosol factor 4